Organism: Aliivibrio wodanis. Proteins placed by automatic annotation (unreviewed entries).

Member: 3-deoxy-8-phosphooctulonate synthase (EC 2.5.1.55). Genes: kdsA (AWOD_I_0742, A0A090IJQ2)
  D-arabinose 5-phosphate + phosphoenolpyruvate + H2O = 3-deoxy-alpha-D-manno-2-octulosonate-8-phosphate + phosphate [RHEA:14053]
Member: Kdo2-lipid IVA acyltransferase (EC 2.3.1.241). Genes: htrB (AWOD_I_0120, A0A090ILY9)
  an alpha-Kdo-(2->4)-alpha-Kdo-(2->6)-lipid IVA + a fatty acyl-[ACP] = an alpha-Kdo-(2->4)-alpha-Kdo-(2->6)-(acyl)-lipid IVA + holo-[ACP] [RHEA:69396]
Member: acyl-Kdo2-lipid IVA acyltransferase (EC 2.3.1.243). Genes: lpxM (AWOD_I_1920, A0A090IUA5)
  an alpha-Kdo-(2->4)-alpha-Kdo-(2->6)-(acyl)-lipid IVA + a fatty acyl-[ACP] = an alpha-Kdo-(2->4)-alpha-Kdo-(2->6)-lipid A + holo-[ACP] [RHEA:69400]

Pathway: lipopolysaccharide biosynthesis (bacterial outer membrane biogenesis) in Aliivibrio wodanis.
